Selective expression of chemokine receptors during T-cell polarization
Organism: Bos taurus. WikiPathways WP4494.
This pathway was inferred from Homo sapiens pathway WP4494.gpml (WP4494_r129228) with a 100.0% conversion rate.
Classified as: T-helper 1 cell; T cell; chemokine mediated signaling pathway; dendritic cell; T-helper 2 cell; macrophage

Selective expression of chemokine receptors during T-cell polarization.
Pathway based on Biocarta pathway (M4047).
https://cgap.nci.nih.gov/Pathways/BioCarta/h_nktPathway

The polarization of T cells into Th1 and Th2 cells is associated with their expression of subsets of chemokine receptors. While not being exposed to antigens, naïve T cells express CXCR4 and CCR7 receptors. TGF-beta van induce semi-naive T cells, that express a subset of CCR4 and CCR7 receptors. Th1 express CXCR3, CCR1, CCR2 and CCR5 receptors, while Th2 express CCR2, CCR3 and CCR5. However these subsets are not absolute as there is overlap between the expression of receptor subsets and thus between Th1 and Th2 cells.

Interactions (the order is not curated; it follows the arrows of the diagram):
1. cell leads to IL12B:IL12A complex
2. IL12B:IL12A complex leads to cell
3. cell leads to cell
4. cell leads to IL2
5. cell leads to IL4
6. cell leads to IFNG
7. IFNG leads to cell
8. cell leads to CCL4

Also drawn, without a connecting line: IL12A:IL12B complex; TGFB1:TGFB2:TGFB3 complex; IL12RB1:IL12RB2 complex; IFNGR1:IFNGR2 complex; CD40LG; CD28; IL18R1; CXCR4; CCR1; CCR7; CCR2; CD4; CCR5; CXCR3; IFNG; CCR3; CCR4; IL4; IL4R; CCL3 (LOC616364); CSF2; IL5

Genes and proteins (29): LOC616364, CCR7, CXCR4, IL12A, IL12B, IL4, IL5, TGFB1, TGFB2, TGFB3, CD4, IL2, CSF2, IFNG, CCL4, CD28, CD40LG, IL12RB1, IL12RB2, IL18R1, IL4R, IFNGR1, IFNGR2, CCR3, CCR4, CXCR3, CCR2, CCR1, CCR5

Diagram labels: Macrophage; Dendritic cell; Th1 cell; Th0 cell; Tsn cell; Resevoir of semi naive T cells (Tsn); NK1+ CD4+/CD4-8- TcrAB+; Th2 cell
References:
- de Jong EC et al. (2005) Dendritic cell-mediated T cell polarization. Springer Semin Immunopathol. PMID 15609003